Organism: Arachis ipaensis
Source: PlantRegMap (part 2 of 3)
Method: promoter scan with the factor's binding motif, no further support

Genes with the motif in their promoter, continued:
Araip.KW99G, Araip.0A72E, Araip.N2RMA, Araip.GL0XQ, Araip.L9HT2, Araip.PCT0I, Araip.JIA06, Araip.V3F71, Araip.83LYV, Araip.N4MUW, Araip.1F56R, Araip.Z909M, Araip.K2Q3T, Araip.JE1Y1, Araip.J3KIF, Araip.EDV8G, Araip.285MZ, Araip.Q0DNN, Araip.E510Q, Araip.AY9EG, Araip.563L5, Araip.J5V2B, Araip.9JQ7E, Araip.NE3RP, Araip.W2QM3,
Araip.JR3SU, Araip.57MNF, Araip.1P21P, Araip.TV6NN, Araip.AY5LG, Araip.XVM77, Araip.M3JCQ, Araip.EQS4A, Araip.LJC0I, Araip.E8BV0, Araip.7MJ2M, Araip.KKN2G, Araip.62DI8, Araip.MH15E, Araip.X8JMI, Araip.G2HZA, Araip.GP8TB, Araip.L8WY1, Araip.IX6UV, Araip.YR6KI, Araip.8M4MC, Araip.AIF11, Araip.257YB, Araip.HTR97, Araip.C4R5H,
Araip.J5U7Q, Araip.1J5DG, Araip.55EZJ, Araip.V5XRP, Araip.WWW17, Araip.B7MLT, Araip.P7UI6, Araip.Y6Y6Q, Araip.FVP76, Araip.N0J2H, Araip.QQY5R, Araip.M6JHF, Araip.CGA2X, Araip.UXI1E, Araip.514Q3, Araip.A8INI, Araip.7Z8D2, Araip.V1SVU, Araip.T7FES, Araip.50HAM, Araip.48VTI, Araip.S8ZP2, Araip.RE8JQ, Araip.R3DCX, Araip.I6524,
Araip.ERV29, Araip.PAQ5T, Araip.13H0V, Araip.J7WAX, Araip.NN0H7, Araip.SE3MC, Araip.H0H56, Araip.W254S, Araip.MI25R, Araip.P3UEF, Araip.HFR7E, Araip.C4FV5, Araip.5P1A1, Araip.C1PNV, Araip.SJE6C, Araip.PV4IE, Araip.FP1A1, Araip.AQ4IP, Araip.YPX45, Araip.37A6I, Araip.QIV9F, Araip.HM9I5, Araip.PW1N3, Araip.D2PEY, Araip.7A2P0,
Araip.C9I3T, Araip.BNX3S, Araip.CS0XP, Araip.7D67N, Araip.ATE50, Araip.4G5P6, Araip.0Q3AC, Araip.2AZ3I, Araip.IGJ87, Araip.Z9NFP, Araip.D9D00, Araip.QA40C, Araip.G10NR, Araip.WJX5E, Araip.AY7UQ, Araip.FF4NG, Araip.Q5G46, Araip.JN7ZH, Araip.SW0VG, Araip.M43PI, Araip.VBR90, Araip.3B4QB, Araip.M7Q29, Araip.MJE67, Araip.2056R,
Araip.7C4AI, Araip.6D2Y5, Araip.H63VP, Araip.4SP4E, Araip.J2DSZ, Araip.JUI60, Araip.360A5, Araip.4MR3J, Araip.G3TWC, Araip.A629F, Araip.AP7L0, Araip.CIK33, Araip.545G3, Araip.Y8Q32, Araip.M5P0B, Araip.JX6GK, Araip.MEF1P, Araip.LRG4I, Araip.12K6H, Araip.3ZG4X, Araip.AQ5RU, Araip.F05RN, Araip.89X04, Araip.8U4CD, Araip.T4KD6,
Araip.MU6N1, Araip.KZ8QM, Araip.5Q5JK, Araip.I8DM7, Araip.8U5EH, Araip.EI203, Araip.W5S9P, Araip.Z8YJ9, Araip.JZ9FN, Araip.CV0WG, Araip.TKR0G, Araip.U46FT, Araip.R4W84, Araip.4A18K, Araip.8W8RT, Araip.C7XEG, Araip.2J11S, Araip.6A4TW, Araip.AK4AV, Araip.GB14X, Araip.C4XV9, Araip.45HI9, Araip.DG5AX, Araip.BJ5NT, Araip.8X9EN,
Araip.I0JHC, Araip.576WD, Araip.86BSW, Araip.00FD2, Araip.ZGX4A, Araip.953FR, Araip.NH2EH, Araip.884YM, Araip.K56RN, Araip.H2F59, Araip.HXW9F, Araip.LR5ES, Araip.RD2P3, Araip.D1WC5, Araip.F3QSU, Araip.L7Y2B, Araip.REE5X, Araip.6N3M4, Araip.IP7JB, Araip.5U51T, Araip.NZG3T, Araip.W689W, Araip.VTL6U, Araip.P6FJH, Araip.ZMG08,
Araip.C1YUH, Araip.5F544, Araip.DT5CE, Araip.WC34V, Araip.439Z1, Araip.4R6MD, Araip.YWV0K, Araip.E7K1N, Araip.0BZ8N, Araip.2D6WP, Araip.X1NBE, Araip.W8NVJ, Araip.GH2X2, Araip.LHK78, Araip.FT1QF, Araip.C6ZL6, Araip.RWR0H, Araip.T9C3C, Araip.W1LHP, Araip.ZJG8W, Araip.UD2RB, Araip.GMZ1I, Araip.6T0L9, Araip.010DV, Araip.0DK96,
Araip.N4SBU, Araip.7H8TH, Araip.8V9X0, Araip.4IT76, Araip.4PC2S, Araip.BN2EB, Araip.0778V, Araip.W6DN5, Araip.71TH0, Araip.ZJ030, Araip.0R4B3, Araip.WT5FY, Araip.7YJ6V, Araip.W6HCI, Araip.4X0AH, Araip.J8NGV, Araip.I2X2E, Araip.8F7RT, Araip.JX1DN, Araip.ID9SB, Araip.Q1VWD, Araip.IS14J, Araip.Q720A, Araip.HV9JB, Araip.XMN4H,
Araip.J0R9C, Araip.4Y0Y0, Araip.H2D7L, Araip.001AN, Araip.Q7UQ7, Araip.F0XBV, Araip.5X9ZC, Araip.GD3PG, Araip.57QUV, Araip.L8675, Araip.W0K3G, Araip.Y00ZV, Araip.C2UTZ, Araip.E26FT, Araip.M0UQ9, Araip.A8EDI, Araip.BE7TA, Araip.HKY4A, Araip.KCT42, Araip.V09WE, Araip.K4JJT, Araip.XH35E, Araip.0HS5R, Araip.JHQ6H, Araip.C575Z,
Araip.LJ0YJ, Araip.66TWI, Araip.JDH20, Araip.J1A84, Araip.JNJ3X, Araip.19TXN, Araip.CYN7F, Araip.01SVZ, Araip.LV4VR, Araip.F3RJ4, Araip.483YA, Araip.PZ90V, Araip.H7YL9, Araip.S8YPW, Araip.B2IZE, Araip.I60S5, Araip.S3ANE, Araip.DWD9X, Araip.RVY58, Araip.T11BB, Araip.7C64M, Araip.37CQI, Araip.57XX2, Araip.87TAW, Araip.DP7BX,
Araip.YK4AX, Araip.S13M1, Araip.G2WFV, Araip.W1CYM, Araip.61AU6, Araip.49Q31, Araip.8Z7ZC, Araip.ET8DJ, Araip.X36I4, Araip.JBQ86, Araip.I6MT4, Araip.AU1XF, Araip.K62H2, Araip.BH6DK, Araip.BM50M, Araip.8Q7S5, Araip.GX2KE, Araip.V2H41, Araip.NYS60, Araip.W6UPY, Araip.N6CRE, Araip.K65JZ, Araip.A9GHS, Araip.N719Y, Araip.55PE5,
Araip.VE0EE, Araip.PJ6F5, Araip.S3M1C, Araip.37U9J, Araip.0Z0IQ, Araip.9L3JA, Araip.A2R7S, Araip.G5W9D, Araip.EZI68, Araip.U9KHW, Araip.H0K9H, Araip.ALM9L, Araip.92EP4, Araip.718Y6, Araip.FI6NM, Araip.6WV2C, Araip.H9GHL, Araip.IVE29, Araip.YVU09, Araip.MB9CM, Araip.16GYW, Araip.B9WZY, Araip.Q54YF, Araip.Y7MTI, Araip.09GEF,
Araip.VR4NX, Araip.1HU25, Araip.83G9Z, Araip.N60LZ, Araip.0TY5T, Araip.46QVW, Araip.125PT, Araip.D6ZI9, Araip.W3QGE, Araip.25L65, Araip.BR458, Araip.24FNG, Araip.E4HN1, Araip.B175B, Araip.29WYZ, Araip.CB94A, Araip.WGQ93, Araip.F8GAV, Araip.D4XY0, Araip.JG351, Araip.G6KJ2, Araip.K4HRJ, Araip.NLH93, Araip.JM4T4, Araip.ZRG8S,
Araip.SAL9A, Araip.5L8W0, Araip.L1GR6, Araip.RG64D, Araip.9CS3L, Araip.UDC6V, Araip.FM73G, Araip.PW5ES, Araip.QB13B, Araip.HM6JN, Araip.B0DWI, Araip.0T3KZ, Araip.19LVV, Araip.F2H9Y, Araip.0Y3II, Araip.E13W5, Araip.PI5P7, Araip.Y6NXQ, Araip.A9R22, Araip.P3DZD, Araip.8Z3DS, Araip.SB2SE, Araip.P02VM, Araip.F2TKY, Araip.TAW9E,
Araip.HHQ1S, Araip.IQJ07, Araip.Y9WEE, Araip.S32XT, Araip.9152G, Araip.29YSL, Araip.83671, Araip.X26S8, Araip.BN787, Araip.X6N1U, Araip.R2N2C, Araip.Z37VY, Araip.LU5RW, Araip.T9WU6, Araip.A0QTQ, Araip.SRQ4Z, Araip.B1KG7, Araip.4NC09, Araip.Y74Z9, Araip.R7MQK, Araip.XQ8U4, Araip.I4GZH, Araip.44121, Araip.AP8LU, Araip.WZ3EA,
Araip.PE5ZI, Araip.U59JY, Araip.AZ2EQ, Araip.L20X2, Araip.7F7Y9, Araip.6KM1C, Araip.WXF1U, Araip.1FE4I, Araip.KTB45, Araip.CT12L, Araip.9H9A4, Araip.3TF4X, Araip.EK557, Araip.KQ8YF, Araip.WGJ8N, Araip.A66TN, Araip.ME4G2, Araip.LR8DS, Araip.DL48V, Araip.WJC4C, Araip.WZH2S, Araip.VD7UF, Araip.6W578, Araip.F32LM, Araip.9M2DD,
Araip.ZI89S, Araip.X3S5Z, Araip.JZ9RN, Araip.KBB4W, Araip.VJ1G3, Araip.CG59I, Araip.VP5ZE, Araip.ZPC3N, Araip.XI7DZ, Araip.MFS4B, Araip.Q2F4W, Araip.ZD7HE, Araip.IVV13, Araip.4EF42, Araip.I5EYD, Araip.FME0N, Araip.LMP9N, Araip.B16CX, Araip.G69VR, Araip.BY21E, Araip.K7FTA, Araip.XJ8ZS, Araip.H444F, Araip.WF1YB, Araip.CQM8B,
Araip.G5SR2, Araip.G88UP, Araip.A3B0A, Araip.64JV0, Araip.8XJ4S, Araip.J71I0, Araip.H1ZPF, Araip.S8WR7, Araip.W05R7, Araip.GWR7V, Araip.P4FLV, Araip.45KGM, Araip.V6ZHI, Araip.QZ9C2, Araip.TF3XU, Araip.VV17U, Araip.9CV7D, Araip.BB10H, Araip.M37G9, Araip.8M9CC, Araip.RRH7G, Araip.B0LG3, Araip.H5QZ8, Araip.9DU11, Araip.7G4BN,
Araip.EI0W5, Araip.G85GD, Araip.82AFI, Araip.GBW1H, Araip.UMN58, Araip.I2ST7, Araip.PG6NQ, Araip.84MIG, Araip.JC7Y8, Araip.H3ETN, Araip.6Q97S, Araip.253WZ, Araip.YM3WQ, Araip.3C3NX, Araip.S2TBM, Araip.3M4BC, Araip.EP35E, Araip.20HX5, Araip.CU7DY, Araip.59S34, Araip.L0ILA, Araip.34WEG, Araip.19WFN, Araip.64059, Araip.R56PS,
Araip.L5PJS, Araip.YVW4A, Araip.D5RW1, Araip.LP41P, Araip.PU2CP, Araip.E00MA, Araip.QX834, Araip.KJ31E, Araip.513FE, Araip.49KMP, Araip.J0KBV, Araip.2P2F0, Araip.0G2YJ, Araip.CC2EP, Araip.GA8G2, Araip.T2RIK, Araip.11U57, Araip.NJ6M2, Araip.WDW4R, Araip.LQJ0X, Araip.75BA8, Araip.H6QSZ, Araip.ZUY8H, Araip.06FM5, Araip.74TNL,
Araip.SE9DS, Araip.VN7CM, Araip.7F1V2, Araip.36XSB, Araip.B6CZM, Araip.I8KEW, Araip.V76CX, Araip.T7036, Araip.Q98Y2, Araip.E99Y9, Araip.B6W7Y, Araip.KFE2A, Araip.4J20T, Araip.48JBC, Araip.T21AJ, Araip.U473Y, Araip.KD1I2, Araip.H1BC4, Araip.K4C1A, Araip.SXR8U, Araip.98Q8H, Araip.WTU6Y, Araip.59ZT3, Araip.Z9LMA, Araip.JA2G4,
Araip.7UB2Y, Araip.703R7, Araip.XX35V, Araip.HYY9H, Araip.TYE0Z, Araip.GMD2H, Araip.Q7CA9, Araip.MF9Y9, Araip.MGE63, Araip.EK37H, Araip.3KF2T, Araip.Z7Y8M, Araip.B8RZP, Araip.R461U, Araip.KTY55, Araip.KLB3I, Araip.D4X5C, Araip.V3PK4, Araip.6SY94, Araip.RX7L4, Araip.DW3Y4, Araip.1E43N, Araip.X09HZ, Araip.T6R33, Araip.6S389,
Araip.Z2S9D, Araip.ZG05L, Araip.L9B8E, Araip.139GK, Araip.AQC51, Araip.UK98N, Araip.T2D4X, Araip.EMY47, Araip.RLP88, Araip.CU4A2, Araip.I3DZV, Araip.SJB3E, Araip.4C49Y, Araip.87EHP, Araip.8C5FW, Araip.J215K, Araip.X04IN, Araip.ARE8G, Araip.G3RW4, Araip.Y9YMZ, Araip.L25X8, Araip.T907T, Araip.15HZ6, Araip.VZ6R4, Araip.UAX0Q,
Araip.50RYR, Araip.176AR, Araip.13HHI, Araip.VT2PQ, Araip.Y0C4V, Araip.MQV4Z, Araip.YG7XP, Araip.XTY44, Araip.R9VHK, Araip.WDM3F, Araip.JZC83, Araip.HPN7C, Araip.K50GS, Araip.GNL52, Araip.L4KJR, Araip.J400H, Araip.3QQ5E, Araip.VFL82, Araip.HUA7A, Araip.B5KKJ, Araip.AG3WT, Araip.T2W2U, Araip.E3451, Araip.I0WHP, Araip.M0JN0,
Araip.07IUQ, Araip.BV8FB, Araip.HK4XI, Araip.2G3MC, Araip.SC1T4, Araip.XI6H1, Araip.1C050, Araip.8D9B3, Araip.R6T7K, Araip.RPP7Y, Araip.ADV95, Araip.17ZGZ, Araip.G8ZI5, Araip.FRI7H, Araip.RF2IV, Araip.WV24P, Araip.5H7X2, Araip.PW5XG, Araip.UV55D, Araip.713R1, Araip.W3ZIC, Araip.K03YI, Araip.14YQZ, Araip.Q10LZ, Araip.VZ200,
Araip.A62WX, Araip.FB3GC, Araip.WVH6X, Araip.EI53N, Araip.ISL4U, Araip.W2R6A, Araip.788L8, Araip.NWV62, Araip.RP1HV, Araip.W4U3Q, Araip.UFF7H, Araip.IBY9P, Araip.GT6PV, Araip.TI2QU, Araip.YR35J, Araip.WHS59, Araip.F8JDN, Araip.QQ87E, Araip.AR2VK, Araip.JVJ09, Araip.PCB4M, Araip.58UVE, Araip.G19AB, Araip.A233T, Araip.59PUH,
Araip.FS8NF, Araip.64P0C, Araip.CRK1V, Araip.K0K66, Araip.3JN5Z, Araip.TLY67, Araip.75D6G, Araip.5V540, Araip.0G3VW, Araip.736QB, Araip.0K9CK, Araip.7P4Z5, Araip.8CC6W, Araip.I0CDT, Araip.KR53S, Araip.3LR0U, Araip.A82X5, Araip.F6XC6, Araip.TC95B, Araip.56YWY, Araip.ITU9Q, Araip.6Q35W, Araip.04YYS, Araip.4I7GM, Araip.H6H82,
Araip.D02GP, Araip.7611F, Araip.5G2GL, Araip.VC3HU, Araip.09AXD, Araip.8Z0XR, Araip.ZVA57, Araip.Y533V, Araip.P0Q1G, Araip.IW8KV, Araip.1VY1M, Araip.SF3ME, Araip.XY5S3, Araip.Q5DB1, Araip.JI04L, Araip.HL1JU, Araip.M3CSN, Araip.IW8UC, Araip.G04PM, Araip.5AZ2K, Araip.MR79R, Araip.9T0I7, Araip.QK4T6, Araip.4F82X, Araip.R8BB1,
Araip.P79SS, Araip.AQJ2D, Araip.SZC7C, Araip.15HWR, Araip.MK7PU, Araip.5143G, Araip.2U1JX, Araip.0US16, Araip.N0VUF, Araip.JJC85, Araip.ZN5NP, Araip.ZD7NF, Araip.826U2, Araip.Y4R4W, Araip.75CVM, Araip.269I4, Araip.A5J2J, Araip.RM73I, Araip.V26H1, Araip.M1YMA, Araip.031VP, Araip.IQA14, Araip.XJ7WN, Araip.Z6RW5, Araip.4B1GU,
Araip.F1AUY, Araip.7D21N, Araip.F9FI7, Araip.UB685, Araip.774UX, Araip.GCJ0X, Araip.81KWU, Araip.SXN7B, Araip.CS91E, Araip.Y99V1, Araip.FED5B, Araip.TDK1X, Araip.WLL04, Araip.X2PC8, Araip.P367Q, Araip.B162Z, Araip.54A6N, Araip.WT1Z7, Araip.S7AJ9, Araip.71U6H, Araip.ZBM8Y, Araip.02IFK, Araip.BSJ6S, Araip.95VA5, Araip.N86EW,
Araip.T1I8I, Araip.Z2QGK, Araip.ND1CY, Araip.240R4, Araip.QNM9K, Araip.QF21H, Araip.IDF7U, Araip.0L29C, Araip.FLC8C, Araip.KP2HT, Araip.30XFS, Araip.QAK0G, Araip.Y91XD, Araip.XL5H0, Araip.21M04, Araip.X4STC, Araip.RTJ8L, Araip.421Q7, Araip.WBA01, Araip.I5L0K, Araip.SAJ9N, Araip.8R9Z6, Araip.N4LU6, Araip.T3LUX, Araip.FXL8U,
Araip.F8U7F, Araip.91YNI, Araip.FW1K9, Araip.QW9LJ, Araip.03NN7, Araip.4MS44, Araip.GLD86, Araip.L5CJ5, Araip.K3Q6G, Araip.XG933, Araip.AI1YP, Araip.QUZ7L, Araip.W10FE, Araip.LCN74, Araip.95YSF, Araip.S2QC7, Araip.AX1YB, Araip.H8Z88, Araip.M3AND, Araip.74YUV, Araip.F9NCS, Araip.ZM8UZ, Araip.VB5GM, Araip.ZH67K, Araip.JW9DM,
Araip.2CW53, Araip.HM5IL, Araip.Z4JDU, Araip.BLZ9D, Araip.IRU52, Araip.BJD5M, Araip.W84CL, Araip.0D136, Araip.J8RHK, Araip.TY0CK, Araip.SR57X, Araip.P6D1W, Araip.X95V4, Araip.D1Q19, Araip.14LC2, Araip.6TW9A, Araip.FYJ9U, Araip.05IYL, Araip.SM4TB, Araip.JE9JZ, Araip.R4JRM, Araip.85ZYS, Araip.3L8X2, Araip.S0RPF, Araip.0D6IJ,
Araip.KQ9G3, Araip.FV5CP, Araip.NNJ4A, Araip.39YN9, Araip.D1J6I, Araip.IS8W9, Araip.U7E4D, Araip.X255Z, Araip.ALQ7T, Araip.36RIF, Araip.N2NX2, Araip.Z6G9I, Araip.V16E1, Araip.3E7CS, Araip.0Y284, Araip.S5MPL, Araip.U8J2Y, Araip.X23RY, Araip.JE2NP, Araip.R0QS3, Araip.0X7YZ, Araip.UPC07, Araip.6P9JS, Araip.XX8XH, Araip.B4AQG,
Araip.3A7DJ, Araip.DA5PA, Araip.B4VYR, Araip.G67V4, Araip.K67WD, Araip.J87V9, Araip.6D3E7, Araip.PRI0M, Araip.A204C, Araip.JN6ZR, Araip.L5JY1, Araip.WS6S0, Araip.G7KNF, Araip.18DX7, Araip.QQ7FB, Araip.J59GK, Araip.R3N8M, Araip.K611L, Araip.2W4M1, Araip.E0W6R, Araip.L7QCH, Araip.BT6JK, Araip.428N7, Araip.I3LVN, Araip.1R43P,
Araip.QF82S, Araip.DQ2RM, Araip.DY7BJ, Araip.54EQT, Araip.UT1GL, Araip.9G1FN, Araip.H8C7N, Araip.93QX9, Araip.S6LD0, Araip.M9UMN, Araip.3IB6L, Araip.MF1KR, Araip.HGA1J, Araip.D5S7B, Araip.FWR7J, Araip.ADA7U, Araip.L2Z00, Araip.US013, Araip.A4R5T, Araip.X0M31, Araip.EEC58, Araip.CLK0K, Araip.2S31J, Araip.UM9DW, Araip.A5NYB,
Araip.Q9TXG, Araip.IA5QC, Araip.E9IWE, Araip.5NJ9K, Araip.78KBA, Araip.8V620, Araip.GJR7I, Araip.LA07L, Araip.GM531, Araip.CB4PF, Araip.2MQ3C, Araip.7DY1V, Araip.HC3DT, Araip.GQ2VC, Araip.7Y65P, Araip.V2ZM1, Araip.DY62Y, Araip.TBG6P, Araip.JX0VW, Araip.5X6TM, Araip.W027Q, Araip.G83E9, Araip.GY9AA, Araip.A6LQQ, Araip.UT77N,
Araip.1L28G, Araip.RW4VT, Araip.TIN74, Araip.KX3YK, Araip.QQ1MJ, Araip.M8P59, Araip.M9TCI, Araip.IVP6L, Araip.7YJ0B, Araip.C9UG3, Araip.R4L22, Araip.N44GA, Araip.ZB3XA, Araip.T11TI, Araip.QL2G4, Araip.P8G5K, Araip.E70JA, Araip.WTN7U, Araip.R36GL, Araip.P9GRX, Araip.7869H, Araip.LHK5J, Araip.CL739, Araip.H8D7D, Araip.93WG4,
Araip.4U4XM, Araip.3Y1JD, Araip.TN5LP, Araip.Y2HKR, Araip.TM6YJ, Araip.89A9Z, Araip.1JR2Q, Araip.8Q65G, Araip.1FK63, Araip.B7N09, Araip.7G39W, Araip.6D3D9, Araip.64B7C, Araip.4YC4D, Araip.24C0M, Araip.MR96W, Araip.T7BVH, Araip.GQB2P, Araip.E2MIX, Araip.79EZK, Araip.J32EY, Araip.N1QWX, Araip.F5TH8, Araip.IB7I2, Araip.6W75R,
Araip.24627, Araip.SQ838, Araip.5A2YM, Araip.CYW8T, Araip.3F9DG, Araip.JAA8I, Araip.QXV18, Araip.K5CMS, Araip.YJ5PB, Araip.F4D5I, Araip.1W4PN, Araip.7P7D7, Araip.47SJF, Araip.PS0KV, Araip.DJ2HH, Araip.8A9CR, Araip.Q55IR, Araip.EKP1J, Araip.SD2YD, Araip.GTG8K, Araip.P87L9, Araip.WC109, Araip.34YYM, Araip.HIF1W, Araip.TCP12,
Araip.966VL, Araip.F6GTX, Araip.3Z2WD, Araip.B9JBT, Araip.U1KHK, Araip.4E5HU, Araip.U8UTV, Araip.663SH, Araip.SIG45, Araip.WD0AG, Araip.8L87R, Araip.V0986, Araip.J1UVG, Araip.M90ED, Araip.P9NQ7, Araip.A06AV, Araip.J0SSB, Araip.3SJ63, Araip.EKC13, Araip.8SB48, Araip.956UE, Araip.F16UW, Araip.ELH1D, Araip.Y2N10, Araip.7SQ81,
Araip.I8RPA, Araip.86Z3I, Araip.I5IQS, Araip.MJ3JY, Araip.5VP72, Araip.F0K9S, Araip.S928Z, Araip.LQ9V5, Araip.QV7I6, Araip.PH1Q4, Araip.4D3XR, Araip.Z8BIE, Araip.NL6AM, Araip.HC7Q0, Araip.1D0FW, Araip.P0W0R, Araip.AH1XI, Araip.VZW7E, Araip.A0N2Y, Araip.R8H9W, Araip.SDT9P, Araip.SS61C, Araip.NH4QU, Araip.GC5DY, Araip.4R8ZS,
Araip.17FGG, Araip.95WQJ, Araip.06L93, Araip.3J46L, Araip.BQ1X9, Araip.IN81X, Araip.XMG6F, Araip.VS3LK, Araip.3E50X, Araip.3N5UE, Araip.PI3PE, Araip.K754F, Araip.1R17Z, Araip.4BS31, Araip.V5VAM, Araip.6X6TI, Araip.CG37Z, Araip.31Q5V, Araip.KMZ8M, Araip.NXX5Y, Araip.AJY3K, Araip.WW2W4, Araip.D1SX8, Araip.2HX98, Araip.HWS98,
Araip.160UG, Araip.E3V3Y, Araip.W8ZW4, Araip.H1AF4, Araip.D4D0A, Araip.EIT18, Araip.40YDN, Araip.V8K8B, Araip.MU3T5, Araip.K622H, Araip.68GX8, Araip.MFI1B, Araip.3CY67, Araip.Z81B5, Araip.HQ7KM, Araip.J3Y4W, Araip.TW6NE, Araip.VTG7Z, Araip.K064I, Araip.A9C1V, Araip.BG59L, Araip.Y462B, Araip.BF4QJ, Araip.N3LVC, Araip.20U3J,
Araip.2562Y, Araip.VWW29, Araip.TE8Q1, Araip.BV0MU, Araip.LCC0J, Araip.V59P2, Araip.F3CTR, Araip.Y6XD1, Araip.PR65P, Araip.BU5VM, Araip.72KDF, Araip.F70E1, Araip.Z3HBF, Araip.XFU2L, Araip.304AV, Araip.I8PZA, Araip.VI27K, Araip.L153Y, Araip.S3B1Z, Araip.V88IF, Araip.DH1E6, Araip.12E24, Araip.3I7ZD, Araip.GWH2N, Araip.16L7J,
Araip.RV6IE, Araip.RZ2UN, Araip.RC7UM, Araip.MMB4Q, Araip.KD23G, Araip.W2ZQE, Araip.X784U, Araip.BYV00, Araip.L0TFD, Araip.X7U4U, Araip.JB2JG, Araip.KDG72, Araip.VZ8FA, Araip.A34IS, Araip.A5TFY, Araip.EHF60, Araip.J9LVH, Araip.D0NU3, Araip.HUI6H, Araip.HPW81, Araip.2W24M, Araip.EM5UC, Araip.6L58B, Araip.K6F8Y, Araip.67JIL,
Araip.KG67D, Araip.C2IXB, Araip.EDF1T, Araip.V2RJA, Araip.8VD9V, Araip.HD0QE, Araip.0722Z, Araip.L1N3A, Araip.F2LMB, Araip.E7FTD, Araip.Z7ZY4, Araip.BB32R, Araip.BZ4NA, Araip.IKQ5X, Araip.50GFR, Araip.D7K2H, Araip.JR865, Araip.CKA6P, Araip.LAM7P, Araip.E1WBJ, Araip.MI9T9, Araip.LCM35, Araip.2ZH2U, Araip.H9SKV, Araip.31UR8,
Araip.U90U4, Araip.Y1ZJ1, Araip.CN1AG, Araip.HE7HA, Araip.GI6GZ, Araip.FJ617, Araip.XCF83, Araip.B24FS, Araip.P32IB, Araip.Z64SC, Araip.5CH0R, Araip.2910E, Araip.65JLD, Araip.MHN7G, Araip.VF6UI, Araip.VXP95, Araip.WC0WL, Araip.N9ZZQ, Araip.814ZT, Araip.U4H1Z, Araip.852K4, Araip.VWG1D, Araip.W7597, Araip.645JG, Araip.BA46A,
Araip.6SW2U, Araip.5VP4Z, Araip.63I5V, Araip.GC9VN, Araip.RPL3I, Araip.HY7X8, Araip.S9NSP, Araip.J35P9, Araip.0550V, Araip.8PG2B, Araip.XDV2I, Araip.K2L1V, Araip.MWE01, Araip.HR04K, Araip.W11BN, Araip.BQ69A, Araip.CUC52, Araip.U1V6F, Araip.LAQ79, Araip.85CEU, Araip.00QX5, Araip.L7MY1, Araip.74669, Araip.7TY5U, Araip.GMN62,
Araip.W9Q62, Araip.MQ9VE, Araip.GVH79, Araip.Q9N4T, Araip.KN8Z5, Araip.S2MZB, Araip.E9AXW, Araip.S25SS, Araip.W469B, Araip.8Q162, Araip.P8QST, Araip.12GUL, Araip.2361I, Araip.WI51C, Araip.GE76T, Araip.970Q7, Araip.JI1AM, Araip.TV6SE, Araip.BU4FE, Araip.9H8HA, Araip.PY9U5, Araip.0C187, Araip.GHK6Z, Araip.G700X, Araip.F2YJH,
Araip.R8M5X, Araip.93EB9, Araip.P89J0, Araip.ZWF74, Araip.UU2Q4, Araip.N0GTV, Araip.AI0JW, Araip.JQE1P, Araip.ZND2G, Araip.VV00M, Araip.Q76UC, Araip.52IWG, Araip.PF1R4, Araip.MGQ71, Araip.ADA7W, Araip.HV78V, Araip.50Z05, Araip.CP9VM, Araip.6D36H, Araip.AW07J, Araip.AH33F, Araip.RB200, Araip.B8UR7, Araip.FG36I, Araip.QJ5EW,
Araip.BK3Q9, Araip.W7PK1, Araip.L8E8C, Araip.5XX3F, Araip.G4BMM, Araip.GB6GD, Araip.572XZ, Araip.RGT87, Araip.QAB9D, Araip.Y73CN, Araip.3PY2Z, Araip.A4U29, Araip.VK6J8, Araip.H0JCT, Araip.JCE64, Araip.DRD2U, Araip.MIW8P, Araip.AXB52, Araip.KBI5D, Araip.R0HQ6, Araip.J899Y, Araip.D542S, Araip.GAM8P, Araip.BHU8R, Araip.6R0FW,
Araip.L8YHH, Araip.VS68P, Araip.87D88, Araip.QR2HG, Araip.LV4HE, Araip.14FTC, Araip.22WUB, Araip.6MY0N, Araip.B68IR, Araip.5P5EL, Araip.HI3AW, Araip.M29QE, Araip.R51CV, Araip.8276P, Araip.3RD2M, Araip.NYC0D, Araip.20HUP, Araip.929NY, Araip.CUS24, Araip.JND7E, Araip.W059U, Araip.V5FD4, Araip.JSX23, Araip.M7RY3, Araip.3MR67,
Araip.MDG2Y, Araip.Y6V6D, Araip.H1XEV, Araip.3C44I, Araip.0301B, Araip.V2Z33, Araip.JRH45, Araip.125MX, Araip.G2F04, Araip.N0EQW, Araip.ZX54I, Araip.3Y8R0, Araip.XP5YM, Araip.4KG33, Araip.CK5AT, Araip.U4P9E, Araip.37H3E, Araip.E4HXH, Araip.VG3KL, Araip.LV23H, Araip.YIL0H, Araip.EH6F9, Araip.X5Q84, Araip.83QR1, Araip.Y4A0E,
Araip.ET4NB, Araip.ERH6K, Araip.23J5X, Araip.252Y0, Araip.KDI4V, Araip.11QVR, Araip.1V0Y8, Araip.79AR8, Araip.DSD84, Araip.V1CQ7, Araip.844SD, Araip.AAL70, Araip.VH7YZ, Araip.UZ1JB, Araip.S7B4Z, Araip.K2NTQ, Araip.609AA, Araip.90IB0, Araip.PQA2W, Araip.52M1R, Araip.68IEK, Araip.H0F0E, Araip.V48CN, Araip.W59ZN, Araip.JS7X1,
Araip.CCK8X, Araip.RT6KM, Araip.0V3N6, Araip.77F1L, Araip.MUK84, Araip.PW1FZ, Araip.AZ4G5, Araip.SR3J8, Araip.Q99P5, Araip.9M3FZ, Araip.U71AB, Araip.1PP0A, Araip.X2DNI, Araip.AM0J6, Araip.37GDU, Araip.A206N, Araip.H1VBH, Araip.GH9X1, Araip.85I7Y, Araip.RQ6P2, Araip.37D4B, Araip.DI6YG, Araip.5W4YQ, Araip.N2RSK, Araip.PTC52,
Araip.RTL4T, Araip.728KK, Araip.A9UT9, Araip.U0GR3, Araip.C0U0V, Araip.DUQ43, Araip.WCN7X, Araip.6L73Y, Araip.UU7KH, Araip.3BP83, Araip.W2Y6S, Araip.Q3VEF, Araip.HEW13, Araip.AN5F7, Araip.DL86S, Araip.M7ENY, Araip.KVP0Y, Araip.Q3MUX, Araip.6Q06X, Araip.HYA5Y, Araip.F5JIT, Araip.3JH87, Araip.400RJ, Araip.JA8PY, Araip.85IIK,
Araip.NF2Z8, Araip.HQ9VR, Araip.C9ASY, Araip.D8H9E, Araip.Y83VE, Araip.41CUC, Araip.RW92I, Araip.TUY4W, Araip.6R3VE, Araip.9J0IX, Araip.3B8VX, Araip.8FI20, Araip.U3SIL, Araip.S2H6G, Araip.9Z9XR, Araip.YN270, Araip.JFP77, Araip.PRZ9J, Araip.IV09Y, Araip.5RC69, Araip.R6SL8, Araip.QTI1N, Araip.MAA8B, Araip.JFJ1E, Araip.RYF1B,
Araip.1Q1SI, Araip.V1DM3, Araip.BN4Y0, Araip.4S4ZY, Araip.A64GD, Araip.CAE4R, Araip.75XZF, Araip.V0HZZ, Araip.UV12P, Araip.CC9VW, Araip.0YB7K, Araip.48W9W, Araip.A9SKW, Araip.JYQ4Z, Araip.G0BVZ, Araip.V23ZE, Araip.13P75, Araip.20V0X, Araip.7LJ7S, Araip.8KH9W, Araip.CY9GQ, Araip.7K2HV, Araip.7G2AU, Araip.MGW36, Araip.IQ4XK,
Araip.UP1EH, Araip.YKJ2J, Araip.JY8IW, Araip.NT63I, Araip.7QG2Y, Araip.1L67X, Araip.PBV3R, Araip.Q2E53, Araip.FD9KS, Araip.PM65M, Araip.QC09Z, Araip.SVN4N, Araip.50XQG, Araip.IQ27U, Araip.S4ZEH, Araip.7J03Q, Araip.X8TW3, Araip.AE7EH, Araip.E00UL, Araip.FH3ZM, Araip.F1TBY, Araip.2DS4B, Araip.3ZE9X, Araip.M4P5P, Araip.T5YYS,
Araip.8LK9Y, Araip.X4NJB, Araip.WVF03, Araip.T4IG6, Araip.IHP9I, Araip.0F2D1, Araip.SD9NG, Araip.YXC37, Araip.G0878, Araip.V8S0S, Araip.QR73J, Araip.X4YKT, Araip.66DKL, Araip.52ZM1, Araip.E3ZYM, Araip.RZ756, Araip.ID7EL, Araip.H2KJU, Araip.CNE8K, Araip.SD4UW, Araip.D401Y, Araip.9621C, Araip.7C73C, Araip.34RAV, Araip.ZE6LR,
Araip.QX3BP, Araip.ZQB6E, Araip.HMP6C, Araip.UKK17, Araip.DRR14, Araip.KV5US, Araip.NMK92, Araip.4298M, Araip.CWT75, Araip.SHT3U, Araip.SM2W1, Araip.GJZ4R, Araip.C95P2, Araip.PF40R, Araip.34F5E, Araip.D7VHJ, Araip.9F58D, Araip.I71AR, Araip.0GY6E, Araip.B9XI4, Araip.QA54P, Araip.ZWB49, Araip.L0W9L, Araip.YL5Y5, Araip.PWG6V,
Araip.JP9IG, Araip.A66SI, Araip.X52X0, Araip.R7R05, Araip.XHZ2T, Araip.V27GP, Araip.KUA9R, Araip.WM3GV, Araip.K2TF2, Araip.JW40W, Araip.5E3JX, Araip.AGY2D, Araip.6K53R, Araip.5MK79, Araip.IT341, Araip.24NCM, Araip.70LL0, Araip.1L1HU, Araip.TH8PD, Araip.SFU2A, Araip.9TT6U, Araip.GLD9N, Araip.B6HUQ, Araip.7TI78, Araip.NPM90

Regulon: Araip.C9WC5 targets
